EMBL GEMs Thermodesulfobium narugense DSM 14796: Reactions with no subsystem
Organism: Thermodesulfobium narugense DSM 14796
11 reactions and 13 genes.

- NAD+ + 1-Propanol <=> H+ + NADH + Propanal in the cytosol. Alcohol dehydrogenase (propanol) (EC 1.1.1.202), encoded by WP_013756647.1.
- L-Glutamate + Mercaptopyruvate => 2-Oxoglutarate + L-Cysteine in the cytosol. Cysteine transaminase irreversible (EC 2.6.1.3), encoded by WP_013756396.1.
- 0.000215957 10-Formyltetrahydrofolate + 0.497466 L-Alanine + 0.000215957 S-Adenosyl-L-methionine + 0.286451 L-Arginine + 0.233442 L-Asparagine + 0.233442 L-Aspartate + 52.4155 ATP + 0.00504062 Calcium + 0.00504062 Chloride + 0.000557809 CoA + 9.68419e-05 Co2+ + 0.129292 CTP + 0.000686609 Cu2+ + 0.0886878 L-Cysteine + 0.0253397 DATP + 0.0261638 DCTP + 0.0261638 DGTP + 0.0253397 DTTP + 0.000215957 FAD + 0.00650293 Fe2+ + 0.00756142 Fe3+ + 0.254849 L-Glutamine + 0.254849 L-Glutamate + 0.59329 Glycine + 0.208303 GTP + 47.0666 H2O + 0.0917461 L-Histidine + 0.281354 L-Isoleucine + 0.189029 Potassium + 0.436303 L-Leucine + 0.332324 L-Lysine + 0.148832 L-Methionine + 0.00840103 Magnesium + 0.000215957 5,10-Methylenetetrahydrofolate + 0.000669178 Mn2+ + 9.68419e-05 Menaquinol 8 + 0.00177318 NAD+ + 0.000432883 NADP+ + 0.179414 L-Phenylalanine + 0.214074 L-Proline + 0.000215957 Pyridoxal 5'-phosphate + 0.000215957 Riboflavin + 0.208977 L-Serine + 0.004201 Sulfate + 0.000215957 5,6,7,8-Tetrahydrofolate + 0.000215957 Thiamine diphosphate + 0.245675 L-Threonine + 0.0550478 L-Tryptophan + 0.133541 L-Tyrosine + 0.0968419 Undecaprenyl-diphospho-N-acetylmuramoyl-(N-acetylglucosamine)-L-ala-D-glu-meso-2,6-diaminopimeloyl-D-ala-D-ala + 0.139553 UTP + 0.409798 L-Valine + 0.000330231 Zinc => 52.2462 ADP + 52.2462 H+ + 52.242 Phosphate + 0.749462 Diphosphate in the cytosol. Biomass reaction, no gene assigned.
- Glutaredoxin (oxidized) + 2 Reduced glutathione => Glutaredoxin (reduced) + Oxidized glutathione in the cytosol. Glutaredoxin reductase (EC 1.8.4.2), encoded by WP_013756949.1.
- 5-Formamido-1-(5-phospho-D-ribosyl)imidazole-4-carboxamide => H2O + IMP in the cytosol. IMP cyclohydrolase (EC 3.5.4.10), encoded by WP_013755987.1.
- (S)-2-Acetolactate + H+ + NADPH => (R)-2,3-Dihydroxy-3-methylbutanoate + NADP+ in the cytosol. Acetohydroxy acid isomeroreductase (EC 1.1.1.86), encoded by WP_013755932.1.
- Nicotinate D-ribonucleotide + Diphosphate <=> H+ + Nicotinate + 5-Phospho-alpha-D-ribose 1-diphosphate in the cytosol. Nicotinate phosphoribosyltransferase, encoded by WP_013756858.1.
- D-Glucosamine 6-phosphate => D-Glucosamine 1-phosphate in the cytosol. Phosphoglucosamine mutase (EC 5.4.2.10), encoded by WP_013755530.1.
- Acetaldehyde + H2O + Ferredoxin (oxidized form 4:2) => Acetate + 3 H+ + Ferredoxin (reduced form 4:2) in the cytosol. Acetaldehyde:ferredoxin oxidoreductase, encoded by WP_083816138.1.
- H+ + NADH + 2 NADP+ + Ferredoxin (reduced form 4:2) => NAD+ + 2 NADPH + Ferredoxin (oxidized form 4:2) in the cytosol. Ferredoxin : nadp reductase, encoded by WP_013755573.1.
- CoA + Pyruvate + Ferredoxin (oxidized form 4:2) <=> Acetyl-CoA + CO2 + H+ + Ferredoxin (reduced form 4:2) in the cytosol. Pyruvate synthase, encoded by WP_013755860.1 and WP_013755861.1 and WP_013755862.1 and WP_013755863.1.

Genes: WP_013756647.1, WP_083816138.1, WP_013756396.1, WP_013755573.1, WP_013756949.1, WP_013755987.1, WP_013755932.1, WP_013756858.1, WP_013755530.1, WP_013755860.1, WP_013755861.1, WP_013755862.1, WP_013755863.1